Pyrimidine biosynthesis in Gallaecimonas mangrovi HK-28

Genome GCF_003367375.1 (Gammaproteobacteria); 10 of 10 orthologous groups present.

- PyrB, Asparta (COG0540; Hte carbamoyltransferase, catalytic subunit): DW350_RS15045 (WP_115719717.1, 338 aa)
- PyrC, Dihydroorotase (COG0418; EC 3.5.2.3): DW350_RS05055 (WP_115717833.1, 345 aa)
- AllB, Dihydroorotase (COG0044; EC 3.5.2.3): DW350_RS00625 (WP_115717004.1, 455 aa)
- PyrD, Dihydroorotate dehydrogenase (COG0167; EC 1.3.5.2): DW350_RS09555 (WP_115718645.1, 336 aa)
- PyrE, Orotate phosphoribosyltransferase (COG0461; EC 2.4.2.10): DW350_RS00560 (WP_115716991.1, 213 aa)
- PyrF, Orotidine-5'-phosphate decarboxylase (COG0284; EC 4.1.1.23): DW350_RS10045 (WP_115718739.1, 233 aa)
- Adk, Adenylate kinase (COG0563; EC 2.7.4.3): DW350_RS06280 (WP_115718055.1, 214 aa)
- PyrH, Uridylate kinase (COG0528; EC 2.7.4.22): DW350_RS05720 (WP_115717955.1, 243 aa)
- Ndk, Nucleoside diphosphate kinase (COG0105; EC 2.7.4.6): DW350_RS04520 (WP_115717731.1, 143 aa)
- PyrG, CTP synthase (UTP-ammonia lyase) (COG0504; EC 6.3.4.2): DW350_RS14235 (WP_115719567.1, 545 aa)
